Pathway: Quorum sensing - Desulfolutivibrio sulfodismutans
KEGG pathway dsd02024
Organism: Desulfolutivibrio sulfodismutans (Prokaryotes > Bacteria > Thermodesulfobacteriota > Desulfolutivibrio)
Genes are placed on KEGG's reference pathway by orthology. The organism may not use every step.
Class: Cellular Processes > Cellular community - prokaryotes

## Genes
  GD606_15890: anthranilate synthase component I family protein [K01657; EC 4.1.3.27]
  GD606_15885: aminodeoxychorismate/anthranilate synthase component II [K01658; EC 4.1.3.27]
  GD606_01625: hypothetical protein [K18101; EC 2.4.1.-]
  GD606_12290: response regulator [K07667]
  GD606_00215: ABC transporter substrate-binding protein [K01999]
  GD606_00545: ABC transporter substrate-binding protein [K01999]
  GD606_01450: ABC transporter substrate-binding protein [K01999]
  GD606_07140: ABC transporter substrate-binding protein [K01999]
  GD606_09155: ABC transporter substrate-binding protein [K01999]
  GD606_09160: ABC transporter substrate-binding protein [K01999]
  GD606_09760: ABC transporter substrate-binding protein [K01999]
  GD606_10005: ABC transporter substrate-binding protein [K01999]
  GD606_10010: ABC transporter substrate-binding protein [K01999]
  GD606_11265: ABC transporter substrate-binding protein [K01999]
  GD606_12440: ABC transporter substrate-binding protein [K01999]
  GD606_12720: ABC transporter substrate-binding protein [K01999]
  GD606_17370: ABC transporter substrate-binding protein [K01999]
  GD606_18280: ABC transporter substrate-binding protein [K01999]
  GD606_19475: ABC transporter substrate-binding protein [K01999]
  GD606_00225: branched-chain amino acid ABC transporter permease [K01997]
  GD606_07135: branched-chain amino acid ABC transporter permease [K01997]
  GD606_09755: branched-chain amino acid ABC transporter permease [K01997]
  GD606_10000: branched-chain amino acid ABC transporter permease [K01997]
  GD606_11275: branched-chain amino acid ABC transporter permease [K01997]
  GD606_12445: branched-chain amino acid ABC transporter permease [K01997]
  GD606_19480: branched-chain amino acid ABC transporter permease [K01997]
  GD606_00220: branched-chain amino acid ABC transporter permease [K01998]
  GD606_07130: branched-chain amino acid ABC transporter permease [K01998]
  livM (GD606_09750): high-affinity branched-chain amino acid ABC transporter permease LivM [K01998]
  GD606_09995: branched-chain amino acid ABC transporter permease [K01998]
  GD606_11270: branched-chain amino acid ABC transporter permease [K01998]
  GD606_12450: branched-chain amino acid ABC transporter permease [K01998]
  GD606_19485: branched-chain amino acid ABC transporter permease [K01998]
  GD606_07125: ATP-binding cassette domain-containing protein [K01995]
  GD606_09765: ATP-binding cassette domain-containing protein [K01995]
  GD606_09990: ATP-binding cassette domain-containing protein [K01995]
  GD606_11285: ATP-binding cassette domain-containing protein [K01995]
  GD606_12455: ATP-binding cassette domain-containing protein [K01995]
  GD606_19490: ATP-binding cassette domain-containing protein [K01995]
  GD606_07120: ATP-binding cassette domain-containing protein [K01996]
  GD606_09745: ATP-binding cassette domain-containing protein [K01996]
  GD606_09985: ATP-binding cassette domain-containing protein [K01996]
  GD606_11260: ATP-binding cassette domain-containing protein [K01996]
  GD606_12460: ATP-binding cassette domain-containing protein [K01996]
  GD606_19495: ATP-binding cassette domain-containing protein [K01996]
  GD606_07400: AMP-binding protein [K01897; EC 6.2.1.3]
  GD606_09680: AMP-binding protein [K01897; EC 6.2.1.3]
  GD606_11280: AMP-binding protein [K01897; EC 6.2.1.3]
  GD606_05345: cyclic nucleotide-binding domain-containing protein [K10914]
  ribD (GD606_16515): bifunctional diaminohydroxyphosphoribosylaminopyrimidine deaminase/5-amino-6-(5-phosphoribosylamino)uracil reductase RibD [K11752; EC 3.5.4.26, 1.1.1.193]
  GD606_04765: EamA-like transporter family protein [K09936]
  GD606_00430: hypothetical protein [K02035]
  GD606_00705: ABC transporter substrate-binding protein [K02035]
  GD606_15815: ABC transporter substrate-binding protein [K02035]
  GD606_17110: peptide-binding protein [K02035]
  GD606_00425: ABC transporter permease subunit [K02033]
  GD606_00710: ABC transporter permease subunit [K02033]
  GD606_10475: ABC transporter permease subunit [K02033]
  GD606_15820: ABC transporter permease subunit [K02033]
  GD606_00420: ABC transporter permease subunit [K02034]
  GD606_00715: ABC transporter permease subunit [K02034]
  GD606_10480: ABC transporter permease subunit [K02034]
  GD606_15825: ABC transporter permease subunit [K02034]
  GD606_00415: ATP-binding cassette domain-containing protein [K02031]
  GD606_00720: ATP-binding cassette domain-containing protein [K02031]
  GD606_14515: ATP-binding cassette domain-containing protein [K02031]
  GD606_15830: ATP-binding cassette domain-containing protein [K02031]
  GD606_00725: ATP-binding cassette domain-containing protein [K02032]
  GD606_14510: ATP-binding cassette domain-containing protein [K02032]
  GD606_15835: ATP-binding cassette domain-containing protein [K02032]
  yidC (GD606_07620): membrane protein insertase YidC [K03217]
  secE (GD606_00875): preprotein translocase subunit SecE [K03073]
  secG (GD606_04745): preprotein translocase subunit SecG [K03075]
  secY (GD606_06950): preprotein translocase subunit SecY [K03076]
  yajC (GD606_03610): preprotein translocase subunit YajC [K03210]
  secA (GD606_09935): preprotein translocase subunit SecA [K03070; EC 7.4.2.8]
  ftsY (GD606_05475): signal recognition particle-docking protein FtsY [K03110]
  GD606_18215: signal recognition particle protein [K03106; EC 3.6.5.4]
